Organism: Triticum turgidum

Inferred computationally, by protein orthology, from the curated rice pathway; names of forms and residue numbers follow that pathway's proteins.

Steps (the source gives no order; links and order are inferred where one step's product is used by another):

(1) glycolate+O2 -> glyoxylate+H2O2
Inputs: glycolate
Outputs: glyoxylate
Compartment: peroxisomal matrix
Catalysed by: GLO, (S)-2-hydroxy-acid oxidase activity (EC 1.1.3.15)
Where:
  GLO = any of TRITD2Bv1G119070, Homologues of Glycolate oxidase
  Homologues of Glycolate oxidase = any of TRITD5Bv1G149590, TRITD5Av1G160040, TRITD2Bv1G065540, TRITD2Av1G054000
Next: step 4, step 2

(2) serine+glyoxylate -> glycine+hydroxypyruvate
Inputs: L-Ser + glyoxylate
Outputs: hydroxypyruvate + Gly
Compartment: peroxisomal matrix
Catalysed by: TRITD7Bv1G070330, L-serine:glyoxylate transaminase activity (EC 2.6.1.45)
Where:
  L-Ser = L-serine
  hydroxypyruvate = 3-hydroxypyruvic acid
  Gly = glycine
Next: step 3

(3) hydroxypyruvate+NADH -> glycerate+NAD+
Inputs: hydroxypyruvate + NADH
Outputs: glycerate + NAD+
Compartment: peroxisomal matrix
Catalysed by: Homologues of HPR, hydroxypyruvate reductase (NADH) activity (EC 1.1.1.29)
Where:
  glycerate = D-glyceric acid
  Homologues of HPR = any of TRITD0Uv1G054620, TRITD0Uv1G052070

(4) glyoxylate+glutamate -> glycine+alpha-ketoglutarate
Inputs: L-Glu + glyoxylate
Outputs: Gly + 2OG
Compartment: peroxisomal matrix
Catalysed by: Homologues of GGAT, glycine:2-oxoglutarate transaminase activity (EC 2.6.1.4)
Where:
  L-Glu = L-glutamic acid
  2OG = 2-oxoglutarate(2-)
  Homologues of GGAT = any of TRITD2Bv1G128580, TRITD2Av1G147800

(5) D-ribulose-1,5-bisphosphate+O2 -> 2-phosphoglycolate+3-phosphoglycerate
Inputs: D-ribulose-1,5-bisphosphate + O2
Outputs: 2-phosphoglycolate + 3PG
Compartment: chloroplast
Catalysed by: RuBisCO, ribulose-bisphosphate carboxylase activity (EC 4.1.1.39)
Where:
  D-ribulose-1,5-bisphosphate = D-ribose 1,5-bisphosphate
  2-phosphoglycolate = 2-phosphoglycolic acid
  3PG = 3-phosphonato-D-glycerate(3-)
  RuBisCO = complex of Homologues of rbcS, TRITD3Bv1G076260
  Homologues of rbcS = any of TRITD5Av1G123750, TRITD5Bv1G101590, TRITD2Bv1G019880, TRITD2Bv1G019890, TRITD5Bv1G101570, TRITD5Av1G123700, TRITD2Av1G015090
Next: step 6

(6) 2-phosphoglycolate+H2O -> glycolate+phosphate
Inputs: 2-phosphoglycolate + H2O
Outputs: glycolate + phosphate
Compartment: chloroplast
Catalysed by: TRITD5Bv1G104570, phosphoglycolate phosphatase activity (EC 3.1.3.18)
Where:
  glycolate = glycolic acid

(7) glycerate+ATP -> 3-phosphoglycerate+ADP
Inputs: glycerate + ATP
Outputs: ADP + 3PG
Compartment: chloroplast

(8) glycine+NAD+THF -> 5,10-ch2-THF+CO2+NH3+NADH
Inputs: Gly + NAD+ + THF
Outputs: 5,10-methylene-THF + CO2 + NADH + NH3
Compartment: mitochondrial matrix
Catalysed by: GDC, glycine dehydrogenase (decarboxylating) activity (EC 1.4.4.2)
Where:
  THF = (6S)-5,6,7,8-tetrahydrofolate(2-)
  5,10-methylene-THF = (6R)-5,10-methylenetetrahydrofolate(2-)
  GDC = complex of Homologues of GDC-H, TRITD1Bv1G025160, Homologues of GDC-P, Homologues of GDC-T
  Homologues of GDC-H = any of TRITD6Bv1G182840, TRITD6Av1G191900
  Homologues of GDC-P = any of TRITD3Av1G167540, TRITD3Bv1G145850
  Homologues of GDC-T = any of TRITD2Av1G261230, TRITD2Bv1G224070

Members (26): TRITD0Uv1G052070, TRITD0Uv1G054620, TRITD1Bv1G025160, TRITD2Av1G015090, TRITD2Av1G054000, TRITD2Av1G147800, TRITD2Av1G261230, TRITD2Bv1G019880, TRITD2Bv1G019890, TRITD2Bv1G065540, TRITD2Bv1G119070, TRITD2Bv1G128580, TRITD2Bv1G224070, TRITD3Av1G167540, TRITD3Bv1G076260, TRITD3Bv1G145850, TRITD5Av1G123700, TRITD5Av1G123750, TRITD5Av1G160040, TRITD5Bv1G101570, TRITD5Bv1G101590, TRITD5Bv1G104570, TRITD5Bv1G149590, TRITD6Av1G191900, TRITD6Bv1G182840, TRITD7Bv1G070330

These steps make up the pathway: Photorespiration
Plant Reactome R-TTU-1119312; GO: photorespiration (GO:0009853)

Parent pathway: Metabolism and regulation